A KEGG organism pathway
Organism: Levilactobacillus namurensis (Prokaryotes > Bacteria > Bacilli > Levilactobacillus)
The steps and any description are KEGG's general ones. This genome's genes are matched to them by orthology.

Reactions:
L-Aspartate => L-Asparagine. ATP + L-Aspartate + Ammonia <=> AMP + Diphosphate + L-Asparagine (R00483, EC 6.3.1.1). Catalysed by aspartate--ammonia ligase: asnA (RIN67_12545).
L-Asparagine => L-Aspartate. L-Asparagine + H2O <=> L-Aspartate + Ammonia (R00485, EC 3.5.1.1). Catalysed by L-asparaginase: RIN67_03615.
Dhurrin => (S)-4-Hydroxymandelonitrile. Dhurrin + H2O <=> (S)-4-Hydroxymandelonitrile + beta-D-Glucose (R10035, EC 3.2.1.21). Catalysed by beta-glucosidase: RIN67_02825.
Glycine <=> L-Serine. 5,10-Methylenetetrahydrofolate + Glycine + H2O <=> Tetrahydrofolate + L-Serine (R00945, EC 2.1.2.1). Catalysed by glycine hydroxymethyltransferase: glyA (RIN67_04710).
Prunasin => Mandelonitrile. Prunasin + H2O <=> Mandelonitrile + D-Glucose (R02558, EC 3.2.1.21). Catalysed by beta-glucosidase: RIN67_02825.
Amygdalin => Prunasin. Prunasin + D-Glucose <=> Amygdalin + H2O (R02985, EC 3.2.1.21). Catalysed by beta-glucosidase: RIN67_02825.
Lotaustralin => (2R)-2-Hydroxy-2-methylbutanenitrile. Lotaustralin + H2O <=> (2R)-2-Hydroxy-2-methylbutanenitrile + beta-D-Glucose (R10039, EC 3.2.1.21). Catalysed by beta-glucosidase: RIN67_02825.
Linamarin => Acetone cyanohydrin. Linamarin + H2O <=> Acetone cyanohydrin + beta-D-Glucose (R10040, EC 3.2.1.21). Catalysed by beta-glucosidase: RIN67_02825.

The pathway described above: Cyanoamino acid metabolism - Levilactobacillus namurensis
KEGG pathway lna00460
Class: Metabolism > Metabolism of other amino acids
